# Sphingolipid metabolism - Asticcacaulis excentricus
KEGG pathway aex00600
Organism: Asticcacaulis excentricus (Prokaryotes > Bacteria > Alphaproteobacteria > Asticcacaulis)
The steps and any description are KEGG's general ones. This genome's genes are matched to them by orthology.
Class: Metabolism > Lipid metabolism

## Reactions
Digalactosylceramide => Galactosylceramide. Digalactosylceramide + H2O <=> Galactosylceramide + D-Galactose (R04019, EC 3.2.1.22). Catalysed by alpha-galactosidase: Astex_1018, Astex_2589, Astex_3319.
Lactosylceramide => Glucosylceramide. Lactosylceramide + H2O <=> Glucosylceramide + D-Galactose (R03355, EC 3.2.1.23). Catalysed by beta-galactosidase: Astex_1225, Astex_1226, Astex_1929, Astex_1985, Astex_2602, Astex_3207, Astex_3225, Astex_3400, Astex_3600, Astex_3604, Astex_3614.
Gangliotriaosylceramide-II3 sulfate => Lactosylceramide sulfate. Gangliotriaosylceramide-II3 sulfate + H2O <=> Lactosylceramide sulfate + N-Acetyl-D-galactosamine (R12963, EC 3.2.1.52). Catalysed by hexosaminidase: Astex_3354.
Globoside => alpha-D-Galactosyl-(1->4)-beta-D-galactosyl-(1->4)-beta-D-glucosyl-(1<->1)-ceramide. alpha-D-Galactosyl-(1->4)-beta-D-galactosyl-(1->4)-beta-D-glucosyl-(1<->1)-ceramide + N-Acetyl-D-galactosamine <=> Globoside + H2O (R04184, EC 3.2.1.52). Catalysed by hexosaminidase: Astex_3354.
alpha-D-Galactosyl-(1->4)-beta-D-galactosyl-(1->4)-beta-D-glucosyl-(1<->1)-ceramide => Lactosylceramide. alpha-D-Galactosyl-(1->4)-beta-D-galactosyl-(1->4)-beta-D-glucosyl-(1<->1)-ceramide + H2O <=> D-Galactose + Lactosylceramide (R03618, EC 3.2.1.22). Catalysed by alpha-galactosidase: Astex_1018, Astex_2589, Astex_3319.
N-Acetyl-D-galactosaminyl-(N-acetylneuraminyl)-D-galactosyl-D-glucosylceramide => GM3. N-Acetyl-D-galactosaminyl-(N-acetylneuraminyl)-D-galactosyl-D-glucosylceramide + H2O <=> GM3 + N-Acetyl-D-galactosamine (R04586, EC 3.2.1.52). Catalysed by hexosaminidase: Astex_3354.
GA2 => Lactosylceramide. GA2 + H2O <=> Lactosylceramide + N-Acetyl-D-galactosamine (R03492, EC 3.2.1.52). Catalysed by hexosaminidase: Astex_3354.
